Nitrate reduction (assimilation) in Effusibacillus dendaii

Class: Nitrogen metabolism. Proteins placed by automatic annotation (unreviewed entries).

Other members. Genes: nasD (skT53_01770, A0A7I8D721)
